L-methionine biosynthesis via salvage pathway in Acidithiobacillus caldus ATCC 51756

Class: Amino-acid biosynthesis. Proteins placed by automatic annotation (unreviewed entries).

Sub-pathway: L-methionine from S-methyl-5-thio-alpha-D-ribose 1-phosphate
Step 1 of 6: S-methyl-5-thioribose-1-phosphate isomerase (EC 5.3.1.23). Genes: mtnA (Acaty_c1150, A0A059ZTQ9)
  5-(methylsulfanyl)-alpha-D-ribose 1-phosphate = 5-(methylsulfanyl)-D-ribulose 1-phosphate [RHEA:19989]
  5-deoxy-alpha-D-ribose 1-phosphate = 5-deoxy-D-ribulose 1-phosphate [RHEA:61296]
Step 2 of 6: methylthioribulose 1-phosphate dehydratase (EC 4.2.1.109). Genes: mtnB (Acaty_c2267, A0A059ZX44)
  5-(methylsulfanyl)-D-ribulose 1-phosphate = 5-methylsulfanyl-2,3-dioxopentyl phosphate + H2O [RHEA:15549]
Step 5 of 6: acireductone dioxygenase (Ni(2+)-requiring) (EC 1.13.11.53); acireductone dioxygenase (Fe(2+)-requiring) (EC 1.13.11.54). Genes: mtnD (Acaty_c2270, A0A059ZXD2)
  1,2-dihydroxy-5-(methylsulfanyl)pent-1-en-3-one + O2 = 3-(methylsulfanyl)propanoate + CO + formate + 2 H(+) [RHEA:14161]
  1,2-dihydroxy-5-(methylsulfanyl)pent-1-en-3-one + O2 = 4-methylsulfanyl-2-oxobutanoate + formate + 2 H(+) [RHEA:24504]
